Siroheme biosynthesis in Geodermatophilus siccatus

Class: Porphyrin-containing compound metabolism. Proteins placed by automatic annotation (unreviewed entries).

Sub-pathway: sirohydrochlorin from precorrin-2
Step 1 of 1: precorrin-2 dehydrogenase (EC 1.3.1.76). Genes: SAMN05660642_02671 (A0A1G9TVT8)
  precorrin-2 + NAD(+) = sirohydrochlorin + NADH + 2 H(+) [RHEA:15613]
